Gut microbiome atlas model msp_0667: Chloroalkane and chloroalkene degradation
Organism: unclassified Prevotellaceae (metagenomic species pangenome msp_0667)
8 reactions.
The model file names no subsystems; reactions are grouped by the subsystem or pathway that their identifiers have in BiGG, VMH, KEGG or MetaCyc, so a group may be only a fragment of its pathway.

1. 1,2-Dichloroethane halidohydrolase, EC 3.8.1.5
   H2O + Dutch liquid <=> H+ + Cl- + 2-Chloroethanol  (cytosol)

2. trans-1,3-Dichloropropene chlorohydrolase, EC 3.8.1.5
   H2O + trans-1,3-Dichloropropene <=> H+ + Cl- + trans-3-Chloro-2-propene-1-ol  (cytosol)

3. cis-1,3-Dichloropropene chlorohydrolase, EC 3.8.1.5
   H2O + cis-1,3-Dichloropropene <=> H+ + Cl- + cis-3-Chloro-2-propene-1-ol  (cytosol)

4. cis-3-Chloro-2-propene-1-ol:NAD+ oxidoreductase, EC 1.1.1.1
   NAD + cis-3-Chloro-2-propene-1-ol <=> NADH + H+ + cis-3-Chloroallyl aldehyde  (cytosol)

5. rxn06890, EC 1.2.1.3
   H2O + cis-3-Chloroallyl aldehyde => 3 H+ + cis-3-Chloroacrylic acid  (cytosol)

6. trans-3-Chloro-2-propene-1-ol:NAD+ oxidoreductase, EC 1.1.1.1
   NAD + trans-3-Chloro-2-propene-1-ol <=> NADH + H+ + 3-Chloroallyl aldehyde  (cytosol)

7. rxn03552, EC 1.2.1.3
   H2O + 3-Chloroallyl aldehyde => 3 H+ + trans-3-Chloroacrylic acid  (cytosol)

8. Chloroacetaldehyde:NAD+ oxidoreductase, EC 1.2.1.3
   H2O + NAD + 2-Chloroethanal => NADH + 2 H+ + Chloroacetic acid  (cytosol)